Organism: Setaria viridis. Proteins placed by automatic annotation (unreviewed entries).

Sub-pathway: glutaryl-CoA from L-lysine
Step 6 of 6: dihydrolipoyllysine-residue succinyltransferase (EC 2.3.1.61). Genes: SEVIR_7G084500v2 (A0A4U6TN88), SEVIR_1G174900v2 (A0A4U6WCD6)
  N(6)-[(R)-dihydrolipoyl]-L-lysyl-[protein] + succinyl-CoA = N(6)-[(R)-S(8)-succinyldihydrolipoyl]-L-lysyl-[protein] + CoA [RHEA:15213]

Not placed at a step:
Other members. Genes: SEVIR_1G350400v2 (A0A4U6WS40)

Pathway: L-lysine degradation via saccharopine pathway (amino-acid degradation) in Setaria viridis.
